A KEGG organism pathway
Organism: Streptococcus troglodytae (Prokaryotes > Bacteria > Bacilli > Streptococcus)
Projected from a reference pathway through KEGG orthologs, so not all of it need apply to this organism.

## Reactions
  L-Tyrosine => L-Tyrosyl-tRNA(Tyr). ATP + L-Tyrosine + tRNA(Tyr) <=> AMP + Diphosphate + L-Tyrosyl-tRNA(Tyr) (R02918, EC 6.1.1.1). Catalysed by tyrosyl-tRNA synthetase: SRT_01870.
  L-Alanine => L-Alanyl-tRNA. ATP + L-Alanine + tRNA(Ala) <=> AMP + Diphosphate + L-Alanyl-tRNA (R03038, EC 6.1.1.7). Catalysed by alanyl-tRNA synthetase: alaS (SRT_14800).
  L-Arginine => L-Arginyl-tRNA(Arg). ATP + L-Arginine + tRNA(Arg) <=> AMP + Diphosphate + L-Arginyl-tRNA(Arg) (R03646, EC 6.1.1.19). Catalysed by arginyl-tRNA synthetase: argS (SRT_20160).
  L-Asparagine => L-Asparaginyl-tRNA(Asn). ATP + L-Asparagine + tRNA(Asn) <=> AMP + Diphosphate + L-Asparaginyl-tRNA(Asn) (R03648, EC 6.1.1.22). Catalysed by asparaginyl-tRNA synthetase: asnS (SRT_07470).
  L-Asparaginyl-tRNA(Asn) => L-Aspartyl-tRNA(Asn). L-Asparaginyl-tRNA(Asn) + L-Glutamate + Orthophosphate + ADP <=> L-Aspartyl-tRNA(Asn) + L-Glutamine + ATP + H2O (R04212, EC 6.3.5.6). Catalysed by aspartyl-tRNA(Asn)/glutamyl-tRNA(Gln) amidotransferase subunit A: SRT_03310; aspartyl-tRNA(Asn)/glutamyl-tRNA(Gln) amidotransferase subunit B: gatB (SRT_03320); aspartyl-tRNA(Asn)/glutamyl-tRNA(Gln) amidotransferase subunit C: SRT_03300.
  L-Cysteine => L-Cysteinyl-tRNA(Cys). ATP + L-Cysteine + tRNA(Cys) <=> AMP + Diphosphate + L-Cysteinyl-tRNA(Cys) (R03650, EC 6.1.1.16). Catalysed by cysteinyl-tRNA synthetase: cysS (SRT_01550).
  L-Glutamate => L-Glutamyl-tRNA(Gln). ATP + L-Glutamate + tRNA(Gln) <=> AMP + Diphosphate + L-Glutamyl-tRNA(Gln) (R03651, EC 6.1.1.24). Catalysed by nondiscriminating glutamyl-tRNA synthetase: gltX (SRT_17770).
  Glutaminyl-tRNA => L-Glutamyl-tRNA(Gln). Glutaminyl-tRNA + L-Glutamate + Orthophosphate + ADP <=> L-Glutamyl-tRNA(Gln) + L-Glutamine + ATP + H2O (R03905, EC 6.3.5.7). Catalysed by aspartyl-tRNA(Asn)/glutamyl-tRNA(Gln) amidotransferase subunit A: SRT_03310; aspartyl-tRNA(Asn)/glutamyl-tRNA(Gln) amidotransferase subunit B: gatB; aspartyl-tRNA(Asn)/glutamyl-tRNA(Gln) amidotransferase subunit C: SRT_03300.
  Glycine => Glycyl-tRNA(Gly). ATP + Glycine + tRNA(Gly) <=> AMP + Diphosphate + Glycyl-tRNA(Gly) (R03654, EC 6.1.1.14). Catalysed by glycyl-tRNA synthetase alpha chain: glyQ (SRT_16690); glycyl-tRNA synthetase beta chain: glyS (SRT_16680).
  L-Histidine => L-Histidyl-tRNA(His). ATP + L-Histidine + tRNA(His) <=> AMP + Diphosphate + L-Histidyl-tRNA(His) (R03655, EC 6.1.1.21). Catalysed by histidyl-tRNA synthetase: hisS (SRT_20210).
  L-Isoleucine => L-Isoleucyl-tRNA(Ile). ATP + L-Isoleucine + tRNA(Ile) <=> AMP + Diphosphate + L-Isoleucyl-tRNA(Ile) (R03656, EC 6.1.1.5). Catalysed by isoleucyl-tRNA synthetase: ileS (SRT_15590).
  L-Leucine => L-Leucyl-tRNA. ATP + L-Leucine + tRNA(Leu) <=> AMP + Diphosphate + L-Leucyl-tRNA (R03657, EC 6.1.1.4). Catalysed by leucyl-tRNA synthetase: leuS (SRT_02360).
  L-Lysine => L-Lysyl-tRNA. ATP + L-Lysine + tRNA(Lys) <=> AMP + Diphosphate + L-Lysyl-tRNA (R03658, EC 6.1.1.6). Catalysed by lysyl-tRNA synthetase, class II: lysS (SRT_13660).
  L-Methionine => L-Methionyl-tRNA. ATP + L-Methionine + tRNA(Met) <=> AMP + Diphosphate + L-Methionyl-tRNA (R03659, EC 6.1.1.10). Catalysed by methionyl-tRNA synthetase: metG (SRT_04920).
  L-Methionyl-tRNA + 10-Formyltetrahydrofolate <=> Tetrahydrofolate + N-Formylmethionyl-tRNA (R03940, EC 2.1.2.9). Catalysed by methionyl-tRNA formyltransferase: SRT_16370.
  L-Phenylalanine => L-Phenylalanyl-tRNA(Phe). ATP + L-Phenylalanine + tRNA(Phe) <=> AMP + Diphosphate + L-Phenylalanyl-tRNA(Phe) (R03660, EC 6.1.1.20). Catalysed by phenylalanyl-tRNA synthetase alpha chain: pheS (SRT_06030); phenylalanyl-tRNA synthetase beta chain: pheT (SRT_06060).
  L-Proline => L-Prolyl-tRNA(Pro). ATP + L-Proline + tRNA(Pro) <=> AMP + Diphosphate + L-Prolyl-tRNA(Pro) (R03661, EC 6.1.1.15). Catalysed by prolyl-tRNA synthetase: proS (SRT_03560).
  L-Serine => L-Seryl-tRNA(Ser). ATP + L-Serine + tRNA(Ser) <=> AMP + Diphosphate + L-Seryl-tRNA(Ser) (R03662, EC 6.1.1.11). Catalysed by seryl-tRNA synthetase: SRT_02730.
  L-Threonine => L-Threonyl-tRNA(Thr). ATP + L-Threonine + tRNA(Thr) <=> AMP + Diphosphate + L-Threonyl-tRNA(Thr) (R03663, EC 6.1.1.3). Catalysed by threonyl-tRNA synthetase: thrS (SRT_05330).
  L-Tryptophan => L-Tryptophanyl-tRNA(Trp). ATP + L-Tryptophan + tRNA(Trp) <=> AMP + Diphosphate + L-Tryptophanyl-tRNA(Trp) (R03664, EC 6.1.1.2). Catalysed by tryptophanyl-tRNA synthetase: SRT_20760.
  L-Valine => L-Valyl-tRNA(Val). ATP + L-Valine + tRNA(Val) <=> AMP + Diphosphate + L-Valyl-tRNA(Val) (R03665, EC 6.1.1.9). Catalysed by valyl-tRNA synthetase: valS (SRT_03710).
  L-Aspartate => L-Aspartyl-tRNA(Asp). tRNA(Asp) + L-Aspartate + ATP <=> L-Aspartyl-tRNA(Asp) + Diphosphate + AMP (R05577, EC 6.1.1.12). Catalysed by aspartyl-tRNA synthetase: aspS (SRT_03290), argS (SRT_20200).
  L-Glutamate => L-Glutamyl-tRNA(Glu). tRNA(Glu) + L-Glutamate + ATP <=> L-Glutamyl-tRNA(Glu) + Diphosphate + AMP (R05578, EC 6.1.1.24). Catalysed by nondiscriminating glutamyl-tRNA synthetase: gltX.
  L-Serine => L-Seryl-tRNA(Sec). ATP + L-Serine + tRNA(Sec) <=> AMP + Diphosphate + L-Seryl-tRNA(Sec) (R08218, EC 6.1.1.11). Catalysed by seryl-tRNA synthetase: SRT_02730.

## Other genes on the map
  SRT_t00010: tRNA-Ala [K14218]
  SRT_t00210: tRNA-Ala [K14218]
  SRT_t00230: tRNA-Ala [K14218]
  SRT_t00300: tRNA-Ala [K14218]
  SRT_t00510: tRNA-Ala [K14218]
  SRT_t00090: tRNA-Arg [K14219]
  SRT_t00380: tRNA-Arg [K14219]
  SRT_t00400: tRNA-Arg [K14219]
  SRT_t00430: tRNA-Arg [K14219]
  SRT_t00480: tRNA-Arg [K14219]
  SRT_t00220: tRNA-Asn [K14220]
  SRT_t00500: tRNA-Asn [K14220]
  SRT_t00030: tRNA-Asp [K14221]
  SRT_t00250: tRNA-Asp [K14221]
  SRT_t00320: tRNA-Asp [K14221]
  SRT_t00460: tRNA-Cys [K14222]
  SRT_t00420: tRNA-Gln [K14223]
  SRT_t00620: tRNA-Gln [K14223]
  SRT_t00490: tRNA-Glu [K14224]
  SRT_t00550: tRNA-Glu [K14224]
  SRT_t00070: tRNA-Gly [K14225]
  SRT_t00160: tRNA-Gly [K14225]
  SRT_t00290: tRNA-Gly [K14225]
  SRT_t00360: tRNA-Gly [K14225]
  SRT_t00530: tRNA-Gly [K14225]
  SRT_t00610: tRNA-His [K14226]
  SRT_t00170: tRNA-Ile [K14227]
  SRT_t00540: tRNA-Ile [K14227]
  SRT_t00050: tRNA-Leu [K14228]
  SRT_t00080: tRNA-Leu [K14228]
  SRT_t00190: tRNA-Leu [K14228]
  SRT_t00270: tRNA-Leu [K14228]
  SRT_t00340: tRNA-Leu [K14228]
  SRT_t00370: tRNA-Leu [K14228]
  SRT_t00440: tRNA-Leu [K14228]
  SRT_t00630: tRNA-Leu [K14228]
  SRT_t00040: tRNA-Lys [K14229]
  SRT_t00260: tRNA-Lys [K14229]
  SRT_t00330: tRNA-Lys [K14229]
  SRT_t00470: tRNA-Lys [K14229]
  SRT_t00110: tRNA-Met [K14230]
  SRT_t00120: tRNA-Met [K14230]
  SRT_t00140: tRNA-Met [K14230]
  SRT_t00570: tRNA-Met [K14230]
  SRT_t00150: tRNA-Phe [K14231]
  SRT_t00580: tRNA-Phe [K14231]
  SRT_t00100: tRNA-Pro [K14232]
  SRT_t00390: tRNA-Pro [K14232]
  SRT_t00130: tRNA-Ser [K14233]
  SRT_t00180: tRNA-Ser [K14233]
  SRT_t00450: tRNA-Ser [K14233]
  SRT_t00560: tRNA-Ser [K14233]
  SRT_t00640: tRNA-Ser [K14233]
  SRT_t00060: tRNA-Thr [K14234]
  SRT_t00200: tRNA-Thr [K14234]
  SRT_t00280: tRNA-Thr [K14234]
  SRT_t00350: tRNA-Thr [K14234]
  SRT_t00650: tRNA-Thr [K14234]
  SRT_t00600: tRNA-Trp [K14235]
  SRT_t00410: tRNA-Tyr [K14236]
  SRT_t00590: tRNA-Tyr [K14236]
  SRT_t00020: tRNA-Val [K14237]
  SRT_t00240: tRNA-Val [K14237]
  SRT_t00310: tRNA-Val [K14237]
  SRT_t00520: tRNA-Val [K14237]

The pathway described above: Aminoacyl-tRNA biosynthesis - Streptococcus troglodytae
KEGG pathway strg00970
Class: Genetic Information Processing > Translation
